MapMan bin: Nucleotide metabolism > purines > extracellular ATP > adenine uptake transporter (AZG)
Species: Panicum hallii
Database: MapMan bin assignment (PLAZA 5.0)
Identifier: 6.1.6.5
Parent bin: Nucleotide metabolism > purines > extracellular ATP

Genes assigned to this bin (2):
- Pahal.3G347300
- Pahal.8G160200
